Organism: Oryza alta
Source: MapMan bin assignment (PLAZA 5.0)

Genes assigned to this bin (2):
- GWHGAZTO016529
- GWHGAZTO068285

MapMan bin: Protein translocation > nucleus > nucleocytoplasmic transport > nuclear pore complex (NPC) > outer ring > scaffold nucleoporin (NUP160)
Identifier: 23.5.1.1.1.1
Parent bin: Protein translocation > nucleus > nucleocytoplasmic transport > nuclear pore complex (NPC) > outer ring
